Lipoprotein biosynthesis (signal peptide cleavage) in Campylobacter showae RM3277

Class: Protein modification. Proteins placed by automatic annotation (unreviewed entries).

Other members. Genes: lspA (CAMSH0001_1146, C6RI36)
